Pathway: Ribosome biogenesis in eukaryotes - Littorina saxatilis (part 2 of 2)
KEGG pathway lsax03008
Organism: Littorina saxatilis (Eukaryotes > Animals > other Protostomes > Mollusks)
Projected from a reference pathway through KEGG orthologs, so not all of it need apply to this organism.
Only part of this genome's gene assignments is listed here.

Genes:
  138969884: 5S ribosomal RNA [K01981]
  138969885: 5S ribosomal RNA [K01981]
  138969886: 5S ribosomal RNA [K01981]
  138969887: 5S ribosomal RNA [K01981]
  138969888: 5S ribosomal RNA [K01981]
  138969890: 5S ribosomal RNA [K01981]
  138969891: 5S ribosomal RNA [K01981]
  138969892: 5S ribosomal RNA [K01981]
  138969893: 5S ribosomal RNA [K01981]
  138969894: 5S ribosomal RNA [K01981]
  138969895: 5S ribosomal RNA [K01981]
  138969896: 5S ribosomal RNA [K01981]
  138969897: 5S ribosomal RNA [K01981]
  138969898: 5S ribosomal RNA [K01981]
  138969899: 5S ribosomal RNA [K01981]
  138969900: 5S ribosomal RNA [K01981]
  138969901: 5S ribosomal RNA [K01981]
  138969902: 5S ribosomal RNA [K01981]
  138969903: 5S ribosomal RNA [K01981]
  138969904: 5S ribosomal RNA [K01981]
  138969906: 5S ribosomal RNA [K01981]
  138969907: 5S ribosomal RNA [K01981]
  138969908: 5S ribosomal RNA [K01981]
  138969909: 5S ribosomal RNA [K01981]
  138969910: 5S ribosomal RNA [K01981]
  138969911: 5S ribosomal RNA [K01981]
  138969912: 5S ribosomal RNA [K01981]
  138969913: 5S ribosomal RNA [K01981]
  138969914: 5S ribosomal RNA [K01981]
  138969915: 5S ribosomal RNA [K01981]
  138969916: 5S ribosomal RNA [K01981]
  138969917: 5S ribosomal RNA [K01981]
  138969918: 5S ribosomal RNA [K01981]
  138969919: 5S ribosomal RNA [K01981]
  138969920: 5S ribosomal RNA [K01981]
  138969921: 5S ribosomal RNA [K01981]
  138969922: 5S ribosomal RNA [K01981]
  138969923: 5S ribosomal RNA [K01981]
  138969924: 5S ribosomal RNA [K01981]
  138969925: 5S ribosomal RNA [K01981]
  138969926: 5S ribosomal RNA [K01981]
  138969927: 5S ribosomal RNA [K01981]
  138969928: 5S ribosomal RNA [K01981]
  138969929: 5S ribosomal RNA [K01981]
  138969930: 5S ribosomal RNA [K01981]
  138969932: 5S ribosomal RNA [K01981]
  138969933: 5S ribosomal RNA [K01981]
  138969934: 5S ribosomal RNA [K01981]
  138969935: 5S ribosomal RNA [K01981]
  138969936: 5S ribosomal RNA [K01981]
  138969937: 5S ribosomal RNA [K01981]
  138969938: 5S ribosomal RNA [K01981]
  138969939: 5S ribosomal RNA [K01981]
  138969940: 5S ribosomal RNA [K01981]
  138969941: 5S ribosomal RNA [K01981]
  138969942: 5S ribosomal RNA [K01981]
  138969943: 5S ribosomal RNA [K01981]
  138969944: 5S ribosomal RNA [K01981]
  138969945: 5S ribosomal RNA [K01981]
  138969946: 5S ribosomal RNA [K01981]
  138969948: 5S ribosomal RNA [K01981]
  138969949: 5S ribosomal RNA [K01981]
  138969950: 5S ribosomal RNA [K01981]
  138969951: 5S ribosomal RNA [K01981]
  138969952: 5S ribosomal RNA [K01981]
  138969953: 5S ribosomal RNA [K01981]
  138969954: 5S ribosomal RNA [K01981]
  138969955: 5S ribosomal RNA [K01981]
  138969956: 5S ribosomal RNA [K01981]
  138969957: 5S ribosomal RNA [K01981]
  138969958: 5S ribosomal RNA [K01981]
  138969959: 5S ribosomal RNA [K01981]
  138969960: 5S ribosomal RNA [K01981]
  138969961: 5S ribosomal RNA [K01981]
  138969962: 5S ribosomal RNA [K01981]
  138969964: 5S ribosomal RNA [K01981]
  138969965: 5S ribosomal RNA [K01981]
  138969966: 5S ribosomal RNA [K01981]
  138969967: 5S ribosomal RNA [K01981]
  138969968: 5S ribosomal RNA [K01981]
  138969970: 5S ribosomal RNA [K01981]
  138969971: 5S ribosomal RNA [K01981]
  138969972: 5S ribosomal RNA [K01981]
  138969973: 5S ribosomal RNA [K01981]
  138969974: 5S ribosomal RNA [K01981]
  138969975: 5S ribosomal RNA [K01981]
  138969976: 5S ribosomal RNA [K01981]
  138969977: 5S ribosomal RNA [K01981]
  138969978: 5S ribosomal RNA [K01981]
  138969979: 5S ribosomal RNA [K01981]
  138969980: 5S ribosomal RNA [K01981]
  138969981: 5S ribosomal RNA [K01981]
  138969982: 5S ribosomal RNA [K01981]
  138969983: 5S ribosomal RNA [K01981]
  138969984: 5S ribosomal RNA [K01981]
  138969985: 5S ribosomal RNA [K01981]
  138969986: 5S ribosomal RNA [K01981]
  138969987: 5S ribosomal RNA [K01981]
  138969988: 5S ribosomal RNA [K01981]
  138969989: 5S ribosomal RNA [K01981]
  138969991: 5S ribosomal RNA [K01981]
  138969992: 5S ribosomal RNA [K01981]
  138969993: 5S ribosomal RNA [K01981]
  138969994: 5S ribosomal RNA [K01981]
  138969995: 5S ribosomal RNA [K01981]
  138969996: 5S ribosomal RNA [K01981]
  138969997: 5S ribosomal RNA [K01981]
  138969998: 5S ribosomal RNA [K01981]
  138969999: 5S ribosomal RNA [K01981]
  138970000: 5S ribosomal RNA [K01981]
  138970001: 5S ribosomal RNA [K01981]
  138970002: 5S ribosomal RNA [K01981]
  138970003: 5S ribosomal RNA [K01981]
  138970004: 5S ribosomal RNA [K01981]
  138970005: 5S ribosomal RNA [K01981]
  138970006: 5S ribosomal RNA [K01981]
  138970007: 5S ribosomal RNA [K01981]
  138970008: 5S ribosomal RNA [K01981]
  138970009: 5S ribosomal RNA [K01981]
  138970010: 5S ribosomal RNA [K01981]
  138970011: 5S ribosomal RNA [K01981]
  138970012: 5S ribosomal RNA [K01981]
  138970013: 5S ribosomal RNA [K01981]
  138970014: 5S ribosomal RNA [K01981]
  138970015: 5S ribosomal RNA [K01981]
  138970016: 5S ribosomal RNA [K01981]
  138970017: 5S ribosomal RNA [K01981]
  138970018: 5S ribosomal RNA [K01981]
  138970019: 5S ribosomal RNA [K01981]
  138970020: 5S ribosomal RNA [K01981]
  138970021: 5S ribosomal RNA [K01981]
  138970022: 5S ribosomal RNA [K01981]
  138970023: 5S ribosomal RNA [K01981]
  138970024: 5S ribosomal RNA [K01981]
  138970025: 5S ribosomal RNA [K01981]
  138970027: 5S ribosomal RNA [K01981]
  138970028: 5S ribosomal RNA [K01981]
  138970029: 5S ribosomal RNA [K01981]
  138970030: 5S ribosomal RNA [K01981]
  138970031: 5S ribosomal RNA [K01981]
  138970032: 5S ribosomal RNA [K01981]
  138970033: 5S ribosomal RNA [K01981]
  138970034: 5S ribosomal RNA [K01981]
  138970035: 5S ribosomal RNA [K01981]
  138970036: 5S ribosomal RNA [K01981]
  138970037: 5S ribosomal RNA [K01981]
  138970038: 5S ribosomal RNA [K01981]
  138970039: 5S ribosomal RNA [K01981]
  138970040: 5S ribosomal RNA [K01981]
  138970041: 5S ribosomal RNA [K01981]
  138970042: 5S ribosomal RNA [K01981]
  138970043: 5S ribosomal RNA [K01981]
  138970044: 5S ribosomal RNA [K01981]
  138970045: 5S ribosomal RNA [K01981]
  138970046: 5S ribosomal RNA [K01981]
  138970048: 5S ribosomal RNA [K01981]
  138970058: 5S ribosomal RNA [K01981]
  138970059: 5S ribosomal RNA [K01981]
  138970060: 5S ribosomal RNA [K01981]
  138970061: 5S ribosomal RNA [K01981]
  138970063: 5S ribosomal RNA [K01981]
  138970064: 5S ribosomal RNA [K01981]
  138970065: 5S ribosomal RNA [K01981]
  138970066: 5S ribosomal RNA [K01981]
  138970067: 5S ribosomal RNA [K01981]
  138970068: 5S ribosomal RNA [K01981]
  138970069: 5S ribosomal RNA [K01981]
  138970070: 5S ribosomal RNA [K01981]
  138970071: 5S ribosomal RNA [K01981]
  138970072: 5S ribosomal RNA [K01981]
  138970073: 5S ribosomal RNA [K01981]
  138970074: 5S ribosomal RNA [K01981]
  138970075: 5S ribosomal RNA [K01981]
  138970076: 5S ribosomal RNA [K01981]
  138972064: 5S ribosomal RNA [K01981]
  138972065: 5S ribosomal RNA [K01981]
  138972066: 5S ribosomal RNA [K01981]
  138972067: 5S ribosomal RNA [K01981]
  138972068: 5S ribosomal RNA [K01981]
  138972069: 5S ribosomal RNA [K01981]
  138972070: 5S ribosomal RNA [K01981]
  138972071: 5S ribosomal RNA [K01981]
  138972072: 5S ribosomal RNA [K01981]
  138972073: 5S ribosomal RNA [K01981]
  138972074: 5S ribosomal RNA [K01981]
  138972075: 5S ribosomal RNA [K01981]
  138972076: 5S ribosomal RNA [K01981]
  138972077: 5S ribosomal RNA [K01981]
  138972087: 5S ribosomal RNA [K01981]
  138972089: 5S ribosomal RNA [K01981]
  138972090: 5S ribosomal RNA [K01981]
  138974950: 5S ribosomal RNA [K01981]
  138974954: 5S ribosomal RNA [K01981]
  138974955: 5S ribosomal RNA [K01981]
  138974956: 5S ribosomal RNA [K01981]
  138974957: 5S ribosomal RNA [K01981]
  138977517: 5S ribosomal RNA [K01981]
  138977518: 5S ribosomal RNA [K01981]
  138977519: 5S ribosomal RNA [K01981]
  138977520: 5S ribosomal RNA [K01981]
  138977521: 5S ribosomal RNA [K01981]
  138977523: 5S ribosomal RNA [K01981]
  138977524: 5S ribosomal RNA [K01981]
  138977525: 5S ribosomal RNA [K01981]
  138977526: 5S ribosomal RNA [K01981]
  138977527: 5S ribosomal RNA [K01981]
  138977528: 5S ribosomal RNA [K01981]
  138977529: 5S ribosomal RNA [K01981]
  138977530: 5S ribosomal RNA [K01981]
  138977531: 5S ribosomal RNA [K01981]
  138977532: 5S ribosomal RNA [K01981]
  138977533: 5S ribosomal RNA [K01981]
  138977534: 5S ribosomal RNA [K01981]
  138977535: 5S ribosomal RNA [K01981]
  138977536: 5S ribosomal RNA [K01981]
  138977537: 5S ribosomal RNA [K01981]
  138977539: 5S ribosomal RNA [K01981]
  138977540: 5S ribosomal RNA [K01981]
  138977541: 5S ribosomal RNA [K01981]
  138977542: 5S ribosomal RNA [K01981]
  138977543: 5S ribosomal RNA [K01981]
  138977544: 5S ribosomal RNA [K01981]
  138977545: 5S ribosomal RNA [K01981]
  138977546: 5S ribosomal RNA [K01981]
  138977547: 5S ribosomal RNA [K01981]
  138977548: 5S ribosomal RNA [K01981]
  138977549: 5S ribosomal RNA [K01981]
  138977550: 5S ribosomal RNA [K01981]
  138977551: 5S ribosomal RNA [K01981]
  138977552: 5S ribosomal RNA [K01981]
  138977553: 5S ribosomal RNA [K01981]
  138977555: 5S ribosomal RNA [K01981]
  138977556: 5S ribosomal RNA [K01981]
  138977557: 5S ribosomal RNA [K01981]
  138977558: 5S ribosomal RNA [K01981]
  138977559: 5S ribosomal RNA [K01981]
  138977560: 5S ribosomal RNA [K01981]
  138977561: 5S ribosomal RNA [K01981]
  138977562: 5S ribosomal RNA [K01981]
  138977563: 5S ribosomal RNA [K01981]
  138977564: 5S ribosomal RNA [K01981]
  138977565: 5S ribosomal RNA [K01981]
  138977566: 5S ribosomal RNA [K01981]
  138977567: 5S ribosomal RNA [K01981]
  138977568: 5S ribosomal RNA [K01981]
  138977569: 5S ribosomal RNA [K01981]
  138977570: 5S ribosomal RNA [K01981]
  138977571: 5S ribosomal RNA [K01981]
  138977572: 5S ribosomal RNA [K01981]
  138977573: 5S ribosomal RNA [K01981]
  138977574: 5S ribosomal RNA [K01981]
  138977575: 5S ribosomal RNA [K01981]
  138977576: 5S ribosomal RNA [K01981]
  138977577: 5S ribosomal RNA [K01981]
  138977578: 5S ribosomal RNA [K01981]
  138977579: 5S ribosomal RNA [K01981]
  138977580: 5S ribosomal RNA [K01981]
  138977581: 5S ribosomal RNA [K01981]
  138977582: 5S ribosomal RNA [K01981]
  138977583: 5S ribosomal RNA [K01981]
  138977584: 5S ribosomal RNA [K01981]
  138977585: 5S ribosomal RNA [K01981]
  138977586: 5S ribosomal RNA [K01981]
  138977587: 5S ribosomal RNA [K01981]
  138977588: 5S ribosomal RNA [K01981]
  138977589: 5S ribosomal RNA [K01981]
  138977591: 5S ribosomal RNA [K01981]
  138977592: 5S ribosomal RNA [K01981]
  138977593: 5S ribosomal RNA [K01981]
  138977594: 5S ribosomal RNA [K01981]
  138977598: 5S ribosomal RNA [K01981]
  138977609: 5S ribosomal RNA [K01981]
  138977621: 5S ribosomal RNA [K01981]
  138977627: 5S ribosomal RNA [K01981]
  138977634: 5S ribosomal RNA [K01981]
  138977645: 5S ribosomal RNA [K01981]
  138977657: 5S ribosomal RNA [K01981]
  138977669: 5S ribosomal RNA [K01981]
  138977681: 5S ribosomal RNA [K01981]
  138977692: 5S ribosomal RNA [K01981]
  138977698: 5S ribosomal RNA [K01981]
  138977699: 5S ribosomal RNA [K01981]
  138977700: 5S ribosomal RNA [K01981]
  138977701: 5S ribosomal RNA [K01981]
  138977702: 5S ribosomal RNA [K01981]
  138977703: 5S ribosomal RNA [K01981]
  138977704: 5S ribosomal RNA [K01981]
  138977705: 5S ribosomal RNA [K01981]
  138977706: 5S ribosomal RNA [K01981]
  138977707: 5S ribosomal RNA [K01981]
  138977708: 5S ribosomal RNA [K01981]
  138977709: 5S ribosomal RNA [K01981]
  138977710: 5S ribosomal RNA [K01981]
  138977711: 5S ribosomal RNA [K01981]
  138977713: 5S ribosomal RNA [K01981]
  138977714: 5S ribosomal RNA [K01981]
  138977715: 5S ribosomal RNA [K01981]
  138977716: 5S ribosomal RNA [K01981]
  138977717: 5S ribosomal RNA [K01981]
  138977718: 5S ribosomal RNA [K01981]
  138977719: 5S ribosomal RNA [K01981]
  138977720: 5S ribosomal RNA [K01981]
  138977721: 5S ribosomal RNA [K01981]
  138977722: 5S ribosomal RNA [K01981]
  138977723: 5S ribosomal RNA [K01981]
  138977724: 5S ribosomal RNA [K01981]
  138977725: 5S ribosomal RNA [K01981]
  138977726: 5S ribosomal RNA [K01981]
  138977727: 5S ribosomal RNA [K01981]
  138977728: 5S ribosomal RNA [K01981]
  138977729: 5S ribosomal RNA [K01981]
  138977730: 5S ribosomal RNA [K01981]
  138979279: 5S ribosomal RNA [K01981]
  138979280: 5S ribosomal RNA [K01981]
  138979281: 5S ribosomal RNA [K01981]
  138979282: 5S ribosomal RNA [K01981]
  138979283: 5S ribosomal RNA [K01981]
  138979284: 5S ribosomal RNA [K01981]
  138979285: 5S ribosomal RNA [K01981]
  138979286: 5S ribosomal RNA [K01981]
  138979288: 5S ribosomal RNA [K01981]
  138979289: 5S ribosomal RNA [K01981]
  138979290: 5S ribosomal RNA [K01981]
  138979291: 5S ribosomal RNA [K01981]
  138979292: 5S ribosomal RNA [K01981]
  138979293: 5S ribosomal RNA [K01981]
  138979294: 5S ribosomal RNA [K01981]
  138979295: 5S ribosomal RNA [K01981]
  138979296: 5S ribosomal RNA [K01981]
  138979297: 5S ribosomal RNA [K01981]
  138979299: 5S ribosomal RNA [K01981]
  138979300: 5S ribosomal RNA [K01981]
  138979301: 5S ribosomal RNA [K01981]
  138979302: 5S ribosomal RNA [K01981]
  138979303: 5S ribosomal RNA [K01981]
  138979304: 5S ribosomal RNA [K01981]
  138979305: 5S ribosomal RNA [K01981]
  138979306: 5S ribosomal RNA [K01981]
  138979307: 5S ribosomal RNA [K01981]
  138979308: 5S ribosomal RNA [K01981]
  138979312: 5S ribosomal RNA [K01981]
  138979318: 5S ribosomal RNA [K01981]
  138980929: 5S ribosomal RNA [K01981]
  138980939: 5S ribosomal RNA [K01981]
  138980950: 5S ribosomal RNA [K01981]
  138980961: 5S ribosomal RNA [K01981]
  138980964: 5S ribosomal RNA [K01981]
  138983359: 5S ribosomal RNA [K01981]
  138983365: 5S ribosomal RNA [K01981]
  138983376: 5S ribosomal RNA [K01981]
  138983388: 5S ribosomal RNA [K01981]
  138983399: 5S ribosomal RNA [K01981]
  138983402: 5S ribosomal RNA [K01981]
  138983403: 5S ribosomal RNA [K01981]
  138983404: 5S ribosomal RNA [K01981]
  138983405: 5S ribosomal RNA [K01981]
  138983406: 5S ribosomal RNA [K01981]
  138983407: 5S ribosomal RNA [K01981]
  138983408: 5S ribosomal RNA [K01981]
  138983409: 5S ribosomal RNA [K01981]
  138983410: 5S ribosomal RNA [K01981]
  138983411: 5S ribosomal RNA [K01981]
  138983412: 5S ribosomal RNA [K01981]
  138983414: 5S ribosomal RNA [K01981]
  138983415: 5S ribosomal RNA [K01981]
  138983416: 5S ribosomal RNA [K01981]
  138983417: 5S ribosomal RNA [K01981]
  138983418: 5S ribosomal RNA [K01981]
  138983419: 5S ribosomal RNA [K01981]
  138983420: 5S ribosomal RNA [K01981]
  138983421: 5S ribosomal RNA [K01981]
  138983422: 5S ribosomal RNA [K01981]
  138983431: 5S ribosomal RNA [K01981]
  138983442: 5S ribosomal RNA [K01981]
  138949590: large subunit ribosomal RNA [K01982]
  138949591: large subunit ribosomal RNA [K01982]
  138954004: large subunit ribosomal RNA [K01982]
  138954005: large subunit ribosomal RNA [K01982]
  138955100: large subunit ribosomal RNA [K01982]
  138955101: large subunit ribosomal RNA [K01982]
  138955102: large subunit ribosomal RNA [K01982]
  138955104: large subunit ribosomal RNA [K01982]
  138955105: large subunit ribosomal RNA [K01982]
  138955106: large subunit ribosomal RNA [K01982]
  138955107: large subunit ribosomal RNA [K01982]
  138955108: large subunit ribosomal RNA [K01982]
  138955109: large subunit ribosomal RNA [K01982]
  138955110: large subunit ribosomal RNA [K01982]
  138955111: large subunit ribosomal RNA [K01982]
  138957680: large subunit ribosomal RNA [K01982]
  138957681: large subunit ribosomal RNA [K01982]
  138967855: large subunit ribosomal RNA [K01982]
  138949563: 5.8S ribosomal RNA [K01986]
  138949565: 5.8S ribosomal RNA [K01986]
  138954037: 5.8S ribosomal RNA [K01986]
  138954038: 5.8S ribosomal RNA [K01986]
  138955081: 5.8S ribosomal RNA [K01986]
  138955082: 5.8S ribosomal RNA [K01986]
  138955083: 5.8S ribosomal RNA [K01986]
  138955084: 5.8S ribosomal RNA [K01986]
  138955085: 5.8S ribosomal RNA [K01986]
  138955086: 5.8S ribosomal RNA [K01986]
  138955087: 5.8S ribosomal RNA [K01986]
  138955092: 5.8S ribosomal RNA [K01986]
  138955103: 5.8S ribosomal RNA [K01986]
  138955112: 5.8S ribosomal RNA [K01986]
  138955113: 5.8S ribosomal RNA [K01986]
  138957679: 5.8S ribosomal RNA [K01986]
  138957682: 5.8S ribosomal RNA [K01986]
  138963352: 5.8S ribosomal RNA [K01986]
  138967850: 5.8S ribosomal RNA [K01986]
  138966713: casein kinase II subunit alpha [K03097; EC 2.7.11.1]
  138948953: casein kinase II subunit beta [K03115]
  138959661: translation initiation factor 6 [K03264]
  138975096: ribonuclease P/MRP protein subunit POP5 [K03537; EC 3.1.26.5]
  138962823: ribonuclease P protein subunit POP4 [K03538; EC 3.1.26.5]
  138982007: ribonuclease P/MRP protein subunit RPP1 [K03539; EC 3.1.26.5]
  138948731: ribonuclease III [K03685; EC 3.1.26.3]
  138947119: nucleolar GTP-binding protein [K06943]
  138967509: RIO kinase 1 [K07178; EC 2.7.11.1]
  138981086: RIO kinase 2 [K07179; EC 2.7.11.1]
  138979357: 60S ribosomal export protein NMD3 [K07562]
  138975111: GTP-binding nuclear protein Ran [K07936]
  138966971: RNA 3'-terminal phosphate cyclase-like protein [K11108]
  138959179: H/ACA ribonucleoprotein complex subunit 1 [K11128]
  138982614: H/ACA ribonucleoprotein complex subunit 2 [K11129]
  138945439: H/ACA ribonucleoprotein complex subunit 4 [K11131; EC 5.4.99.-]
  138960345: RNA-binding protein NOB1 [K11883]
  138978321: 5'-3' exoribonuclease 1 [K12618; EC 3.1.13.-]
  138952933: 5'-3' exoribonuclease 2 [K12619; EC 3.1.13.-]
  138959741: U4/U6 small nuclear ribonucleoprotein SNU13 [K12845]
  138945776: oligoribonuclease [K13288; EC 3.1.-.-]
  138968833: NTF2-related export protein 1/2 [K14285]
  138952089: exportin-1 [K14290]
  138949566: small nucleolar RNA U3 [K14483]
  138971578: N-acetyltransferase 10 [K14521; EC 2.3.1.-]
  138982557: ribonucleases P/MRP protein subunit RPP25 [K14525; EC 3.1.26.5]
  138952100: ribonuclease P/MRP protein subunit RPP20 [K14527; EC 3.1.26.5]
  138970726: ribonucleases P/MRP protein subunit RPP40 [K14530; EC 3.1.26.5]
  138975166: ribosome assembly protein 1 [K14536; EC 3.6.5.-]
  138970673: nuclear GTP-binding protein [K14537]
  138965487: nuclear GTP-binding protein [K14538]
  138978459: large subunit GTPase 1 [K14539; EC 3.6.1.-]
  138983826: U3 small nucleolar RNA-associated protein 22 [K14544]
  138960177: ribosomal RNA-processing protein 7 [K14545]
  138953576: U3 small nucleolar RNA-associated protein 5 [K14546]
  138959213: U3 small nucleolar RNA-associated protein 4 [K14548]
  138977201: U3 small nucleolar RNA-associated protein 15 [K14549]
  138966559: U3 small nucleolar RNA-associated protein 10 [K14550]
  138982302: NET1-associated nuclear protein 1 (U3 small nucleolar RNA-associated protein 17) [K14552]
  138968984: U3 small nucleolar RNA-associated protein 18 [K14553]
  138945393: U3 small nucleolar RNA-associated protein 21 [K14554]
  138958139: U3 small nucleolar RNA-associated protein 13 [K14555]
  138963069: U3 small nucleolar RNA-associated protein 12 [K14556]
  138959322: U3 small nucleolar RNA-associated protein 6 [K14557]
  138969398: periodic tryptophan protein 2 [K14558]
  138982370: U3 small nucleolar RNA-associated protein MPP10 [K14559]
  138948467: U3 small nucleolar ribonucleoprotein protein IMP3 [K14560]
  138964849: U3 small nucleolar ribonucleoprotein protein IMP4 [K14561]
  138974149: rRNA 2'-O-methyltransferase fibrillarin [K14563; EC 2.1.1.-]
  138982090: nucleolar protein 56 [K14564]
  138958751: nucleolar protein 58 [K14565]
  138952438: U3 small nucleolar RNA-associated protein 24 [K14566]
  138961963: U3 small nucleolar RNA-associated protein 14 [K14567]
  138975095: ribosomal RNA small subunit methyltransferase NEP1-like isoform X1 [K14568; EC 2.1.1.260]
  138959842: ribosome biogenesis protein BMS1 [K14569]
  138951683: ribosome biogenesis ATPase [K14571]
  138963233: midasin [K14572]
  138961788: nucleolar protein 4 [K14573]
  138976514: ribosome maturation protein SDO1 [K14574]
  138969551: ATPase family gene 2 protein homolog A [K14575]
  138978564: adenylate kinase [K18532; EC 2.7.4.3]
